Organism: Sequoiadendron giganteum
Source: MapMan bin assignment (PLAZA 5.0)

Heavy metal (9):
SEGI_32259 SEGI_13620 SEGI_27294 SEGI_22523 SEGI_29180 SEGI_28651 SEGI_31010 SEGI_27338 SEGI_28885

Arsenic (7):
SEGI_27401, SEGI_27556, SEGI_30193, SEGI_23238, SEGI_31569, SEGI_29854, SEGI_17210

MapMan bin: External stimuli response > toxic compounds
Identifier: 26.7
Parent bin: External stimuli response
Child terms with annotated genes: External stimuli response > toxic compounds > heavy metal (9); External stimuli response > toxic compounds > arsenic (7)
